Organism: Vagococcus zengguangii. Proteins placed by automatic annotation (unreviewed entries).

Sub-pathway: isopentenyl diphosphate from 1-deoxy-D-xylulose 5-phosphate
Step 3 of 6: 4-(cytidine 5'-diphospho)-2-C-methyl-D-erythritol kinase (EC 2.7.1.148). Genes: ispE (FA707_01065, A0A4D7CRK3)
  4-CDP-2-C-methyl-D-erythritol + ATP = 4-CDP-2-C-methyl-D-erythritol 2-phosphate + ADP + H(+) [RHEA:18437]

Pathway: isopentenyl diphosphate biosynthesis via DXP pathway (isoprenoid biosynthesis) in Vagococcus zengguangii.
